KDO(2)-lipid A biosynthesis in Ectopseudomonas oleovorans

Class: Glycolipid biosynthesis. Proteins placed by automatic annotation (unreviewed entries).

Sub-pathway: KDO(2)-lipid A from CMP-3-deoxy-D-manno-octulosonate and lipid IV(A)
Step 3 of 4: Kdo2-lipid IVA acyltransferase (EC 2.3.1.241). Genes: lpxL (DBO86_21950, A0A379JUT1)
  an alpha-Kdo-(2->4)-alpha-Kdo-(2->6)-lipid IVA + a fatty acyl-[ACP] = an alpha-Kdo-(2->4)-alpha-Kdo-(2->6)-(acyl)-lipid IVA + holo-[ACP] [RHEA:69396]

Not placed at a step:
Other members. Genes: acpP (DBO86_07340, A0A061CQH6)
